Pathway: Novobiocin biosynthesis - Thermosulfidibacter takaii
KEGG pathway ttk00401
Organism: Thermosulfidibacter takaii (Prokaryotes > Bacteria > Thermosulfidibacterota > Thermosulfidibacter)
The steps and any description are KEGG's general ones. This genome's genes are matched to them by orthology.
Class: Metabolism > Biosynthesis of other secondary metabolites

[Reactions]
  L-Tyrosine <=> 3-(4-Hydroxyphenyl)pyruvate. L-Tyrosine + 2-Oxoglutarate <=> 3-(4-Hydroxyphenyl)pyruvate + L-Glutamate (R00734, EC 2.6.1.1, 2.6.1.9). Catalysed by aspartate aminotransferase: TST_1487; histidinol-phosphate aminotransferase: hisC (TST_0006).
  Prephenate => 3-(4-Hydroxyphenyl)pyruvate. Prephenate + NAD+ <=> 3-(4-Hydroxyphenyl)pyruvate + CO2 + NADH + H+ (R01728, EC 1.3.1.12). Catalysed by prephenate dehydrogenase: tyrA (TST_0007).
